One subsystem of EMBL GEMs Ketogulonicigenium robustum SPU B003, a genome-scale metabolic model of Ketogulonicigenium robustum SPU B003: 24 reactions and 22 genes.
The model file names no subsystems; reactions are grouped by the subsystem or pathway that their identifiers have in BiGG, VMH, KEGG or MetaCyc, so a group may be only a fragment of its pathway.

1. 4-aminobutyrate transaminase, EC 2.6.1.19
   4-Aminobutanoate + 2-Oxoglutarate -> L-Glutamate + Succinic semialdehyde  (cytosol)
   Genes: WP_085787338.1

2. N-acetylglutamate synthase, EC 2.3.1.1
   Acetyl-CoA + L-Glutamate -> N-Acetyl-L-glutamate + CoA + H+  (cytosol)

3. Acetylglutamate kinase, EC 2.7.2.8
   N-Acetyl-L-glutamate + ATP -> N-Acetyl-L-glutamyl 5-phosphate + ADP  (cytosol)
   Genes: WP_085787370.1

4. N-acetyl-g-glutamyl-phosphate reductase, EC 1.2.1.38
   N-Acetyl-L-glutamate 5-semialdehyde + NADP+ + Phosphate <-> N-Acetyl-L-glutamyl 5-phosphate + H+ + NADPH  (cytosol)

5. Acetylornithine transaminase, EC 2.6.1.11
   N2-Acetyl-L-ornithine + 2-Oxoglutarate <-> N-Acetyl-L-glutamate 5-semialdehyde + L-Glutamate  (cytosol)
   Genes: WP_085787338.1

6. N-acetylornithine deacetylase
   N-Acetyl-L-glutamate 5-semialdehyde + H2O -> Acetate + L-Glutamate 5-semialdehyde  (cytosol)
   Genes: WP_085786717.1

7. L-glutamate 5-semialdehyde dehydratase (spontaneous)
   L-Glutamate 5-semialdehyde -> 1-Pyrroline-5-carboxylate + H+ + H2O  (cytosol)
   Genes: none (spontaneous)

8. Pyrroline-5-carboxylate reductase, EC 1.5.1.2
   1-Pyrroline-5-carboxylate + 2 H+ + NADPH -> NADP+ + L-Proline  (cytosol)
   Genes: WP_085785601.1

9. Glutamate 5-kinase, EC 2.7.2.11
   ATP + L-Glutamate -> ADP + L-Glutamate 5-phosphate  (cytosol)
   Genes: WP_085786372.1

10. Glutamate-5-semialdehyde dehydrogenase, EC 1.2.1.41
   L-Glutamate 5-phosphate + H+ + NADPH -> L-Glutamate 5-semialdehyde + NADP+ + Phosphate  (cytosol)
   Genes: WP_085786371.1

11. Glutamate 5 semialdehyde dehydrogenase, EC 1.2.1.41
   L-Glutamate 5-phosphate + H+ + NADH -> L-Glutamate 5-semialdehyde + NAD+ + Phosphate  (cytosol)
   Genes: WP_085786371.1

12. Succinate-semialdehyde dehydrogenase (NAD), EC 1.2.1.24
   H2O + NAD+ + Succinic semialdehyde -> 2 H+ + NADH + Succinate  (cytosol)
   Genes: WP_085785146.1 or WP_085785148.1

13. Succinate-semialdehyde dehydrogenase (NADP), EC 1.2.1.79
   H2O + NADP+ + Succinic semialdehyde -> 2 H+ + NADPH + Succinate  (cytosol)
   Genes: WP_085785146.1 or WP_085785148.1 or WP_085786789.1

14. Acetylornithine deacetylase, EC 3.5.1.16
   N2-Acetyl-L-ornithine + H2O -> Acetate + Ornithine  (cytosol)
   Genes: WP_085786717.1

15. Ornithine carbamoyltransferase, EC 2.1.3.3
   Carbamoyl phosphate + Ornithine <-> L-Citrulline + H+ + Phosphate  (cytosol)
   Genes: WP_085786574.1

16. Argininosuccinate synthase, EC 6.3.4.5
   L-Aspartate + ATP + L-Citrulline -> AMP + N(omega)-(L-Arginino)succinate + H+ + Diphosphate  (cytosol)
   Genes: WP_085785920.1 or WP_085787044.1

17. Argininosuccinate lyase, EC 4.3.2.1
   N(omega)-(L-Arginino)succinate <-> L-Arginine + Fumarate  (cytosol)
   Genes: WP_085785428.1 or WP_085786488.1

18. Ornithine Decarboxylase, EC 4.1.1.17
   H+ + Ornithine -> CO2 + Putrescine  (cytosol)
   Genes: WP_085787303.1

19. Ornithine transaminase, EC 2.6.1.13
   2-Oxoglutarate + Ornithine -> L-Glutamate + L-Glutamate 5-semialdehyde  (cytosol)
   Genes: WP_085787338.1

20. Agmatinase, EC 3.5.3.11
   Agmatine + H2O -> Putrescine + Urea  (cytosol)
   Genes: WP_085786067.1

21. Aminopeptidase (pro-gly)
   H2O + L-Prolinylglycine -> Glycine + L-Proline  (cytosol)
   Genes: WP_085785337.1 or WP_085786235.1 or WP_085786287.1

22. Carbamoyl-phosphate synthase (glutamine-hydrolysing), EC 6.3.5.5
   2 ATP + L-Glutamine + H2O + Bicarbonate -> 2 ADP + Carbamoyl phosphate + L-Glutamate + 2 H+ + Phosphate  (cytosol)
   Genes: WP_085785506.1 or WP_085785732.1 or (WP_085785506.1 and WP_085785732.1)

23. Glutathionylspermidine amidase, EC 3.5.1.-, 3.5.1.78
   Glutathionylspermidine + H2O -> Reduced glutathione + Spermidine  (cytosol)
   Genes: WP_085786857.1

24. Glutathionylspermidine synthetase, EC 6.3.1.8, 6.3.1.9
   ATP + Reduced glutathione + Spermidine -> ADP + Glutathionylspermidine + H+ + Phosphate  (cytosol)
   Genes: WP_085786857.1

Subsystem: Arginine and proline metabolism